L-serine biosynthesis in Arabidopsis thaliana

Class: Amino-acid biosynthesis. Proteins placed by automatic annotation (unreviewed entries).

Sub-pathway: L-serine from 3-phospho-D-glycerate
Step 2 of 3: phosphoserine transaminase (EC 2.6.1.52). Genes: At4g35630 (B9DHW8)
  O-phospho-L-serine + 2-oxoglutarate = 3-phosphooxypyruvate + L-glutamate [RHEA:14329]
  4-(phosphooxy)-L-threonine + 2-oxoglutarate = (R)-3-hydroxy-2-oxo-4-phosphooxybutanoate + L-glutamate [RHEA:16573]
